L-alanine degradation via transaminase pathway in Musa acuminata subsp. malaccensis

Class: Amino-acid degradation. Proteins placed by automatic annotation (unreviewed entries).

Sub-pathway: pyruvate from L-alanine
Step 1 of 1: glycine transaminase (EC 2.6.1.4); alanine--glyoxylate transaminase (EC 2.6.1.44). Genes: Ma06_g31240 (A0A804JME6), Ma08_g19610 (A0A804K8H7)
  glycine + 2-oxoglutarate = glyoxylate + L-glutamate [RHEA:14089]
  glyoxylate + L-alanine = glycine + pyruvate [RHEA:24248]
Step 1 of 1: alanine transaminase (EC 2.6.1.2). Genes: Ma02_g09230 (A0A804I0W3), Ma10_g18670 (A0A804KXQ6), Ma11_g08770 (A0A804L5S6)
  L-alanine + 2-oxoglutarate = pyruvate + L-glutamate [RHEA:19453]
